Tricarboxylic acid cycle in Mangrovactinospora gilvigrisea

Class: Carbohydrate metabolism. Proteins placed by automatic annotation (unreviewed entries).

Sub-pathway: isocitrate from oxaloacetate
Step 1 of 2: citrate synthase (unknown stereospecificity) (EC 2.3.3.16); citrate (Si)-synthase (EC 2.3.3.1). Genes: BIV57_10710 (A0A1J7BFP0)
  oxaloacetate + acetyl-CoA + H2O = citrate + CoA + H(+) [RHEA:16845]
Step 2 of 2: aconitate hydratase (EC 4.2.1.3). Genes: BIV57_20750 (A0A1J7C1T9)
  citrate = D-threo-isocitrate [RHEA:10336]

Sub-pathway: succinyl-CoA from 2-oxoglutarate (dehydrogenase route)
Step 1 of 1: dihydrolipoyllysine-residue succinyltransferase (EC 2.3.1.61); oxoglutarate dehydrogenase (succinyl-transferring) (EC 1.2.4.2). Genes: kgd (BIV57_18545, A0A1J7C338)
  N(6)-[(R)-dihydrolipoyl]-L-lysyl-[protein] + succinyl-CoA = N(6)-[(R)-S(8)-succinyldihydrolipoyl]-L-lysyl-[protein] + CoA [RHEA:15213]
  N(6)-[(R)-lipoyl]-L-lysyl-[protein] + 2-oxoglutarate + H(+) = N(6)-[(R)-S(8)-succinyldihydrolipoyl]-L-lysyl-[protein] + CO2 [RHEA:12188]

Sub-pathway: succinate from succinyl-CoA (ligase route)
Step 1 of 1: succinate--CoA ligase (ADP-forming) (EC 6.2.1.5); succinate--CoA ligase (GDP-forming) (EC 6.2.1.4). Genes: sucD (BIV57_21365, A0A1J7B9Y8), sucC (BIV57_21360, A0A1J7C744)
  succinate + ATP + CoA = succinyl-CoA + ADP + phosphate [RHEA:17661]
  GTP + succinate + CoA = succinyl-CoA + GDP + phosphate [RHEA:22120]

Sub-pathway: fumarate from succinate (eukaryal route)
Step 1 of 1: succinate dehydrogenase (EC 1.3.5.1). Genes: BIV57_12565 (A0A1J7BEP5)
  a quinone + succinate = fumarate + a quinol [RHEA:40523]

Sub-pathway: (S)-malate from fumarate
Step 1 of 1: fumarate hydratase (EC 4.2.1.2). Genes: aspA (BIV57_03425, A0A1J7BJI5)
  (S)-malate = fumarate + H2O [RHEA:12460]
